A KEGG organism pathway
Organism: Elusimicrobium posterum (Prokaryotes > Bacteria > Elusimicrobiota > Elusimicrobium)
Derived from the reference map by orthology, which does not show that the pathway is active here.
Only part of this genome's gene assignments is listed here.

## Reactions
* L-Glutamine => Carbamoyl phosphate. 2 ATP + L-Glutamine + HCO3- + H2O <=> 2 ADP + Orthophosphate + L-Glutamate + Carbamoyl phosphate (R00575, EC 6.3.5.5). Catalysed by carbamoyl-phosphate synthase large subunit: Dip510_001828.
* L-Glutamine => Ammonia. L-Glutamine + H2O <=> L-Glutamate + Ammonia (R00256, EC 6.3.5.5). Catalysed by carbamoyl-phosphate synthase large subunit: Dip510_001828.

This pathway is Arginine biosynthesis - Elusimicrobium posterum.
KEGG pathway epm00220
Class: Metabolism > Amino acid metabolism
